Organism: Jatropha curcas
Source: PlantRegMap (part 4 of 4)
Method: promoter scan with the factor's binding motif, no further support

Genes with the motif in their promoter, continued:
Jcr4S13053.20 Jcr4S13056.10 Jcr4S13058.40 Jcr4S13061.20 Jcr4S13065.20 Jcr4S13067.10 Jcr4S13077.20 Jcr4S13084.10 Jcr4S13088.30 Jcr4S13106.10 Jcr4S13112.30 Jcr4S13113.40 Jcr4S13123.10 Jcr4S13128.10 Jcr4S13131.20 Jcr4S13133.10 Jcr4S13140.30 Jcr4S13145.10 Jcr4S13149.20 Jcr4S13149.30 Jcr4S13152.20 Jcr4S13155.10 Jcr4S13165.20 Jcr4S13171.20 Jcr4S13174.10
Jcr4S13175.20 Jcr4S13186.10 Jcr4S13188.20 Jcr4S13189.70 Jcr4S13193.20 Jcr4S13195.40 Jcr4S13201.10 Jcr4S13202.10 Jcr4S13204.20 Jcr4S13209.20 Jcr4S13213.40 Jcr4S13215.60 Jcr4S13216.10 Jcr4S13220.20 Jcr4S13227.20 Jcr4S13235.30 Jcr4S13241.20 Jcr4S13245.10 Jcr4S13247.10 Jcr4S13256.10 Jcr4S13256.20 Jcr4S13264.10 Jcr4S13274.10 Jcr4S13276.10 Jcr4S13283.10
Jcr4S13288.10 Jcr4S13299.10 Jcr4S13305.10 Jcr4S13315.10 Jcr4S13319.20 Jcr4S13327.20 Jcr4S13339.10 Jcr4S13357.10 Jcr4S13383.20 Jcr4S13394.30 Jcr4S13403.30 Jcr4S13404.20 Jcr4S13408.20 Jcr4S13409.20 Jcr4S13422.10 Jcr4S13422.30 Jcr4S13439.20 Jcr4S13455.10 Jcr4S13459.10 Jcr4S13463.10 Jcr4S13467.30 Jcr4S13474.10 Jcr4S13477.10 Jcr4S13505.10 Jcr4S13516.30
Jcr4S13516.50 Jcr4S13521.10 Jcr4S13532.20 Jcr4S13532.30 Jcr4S13532.40 Jcr4S13547.20 Jcr4S13550.10 Jcr4S13557.10 Jcr4S13566.40 Jcr4S13567.20 Jcr4S13571.10 Jcr4S13572.30 Jcr4S13576.10 Jcr4S13578.30 Jcr4S13578.40 Jcr4S13584.10 Jcr4S13590.50 Jcr4S13591.10 Jcr4S13597.10 Jcr4S13601.10 Jcr4S13606.10 Jcr4S13618.10 Jcr4S13626.10 Jcr4S13632.10 Jcr4S13632.50
Jcr4S13647.30 Jcr4S13647.50 Jcr4S13658.10 Jcr4S13668.10 Jcr4S13670.10 Jcr4S13672.20 Jcr4S13674.10 Jcr4S13674.30 Jcr4S13681.10 Jcr4S13681.20 Jcr4S13682.10 Jcr4S13687.10 Jcr4S13688.30 Jcr4S13694.10 Jcr4S13695.30 Jcr4S13697.20 Jcr4S13698.20 Jcr4S13706.20 Jcr4S13710.10 Jcr4S13715.20 Jcr4S13720.10 Jcr4S13724.10 Jcr4S13730.20 Jcr4S13743.20 Jcr4S13753.20
Jcr4S13755.10 Jcr4S13760.40 Jcr4S13761.30 Jcr4S13762.10 Jcr4S13766.30 Jcr4S13767.10 Jcr4S13767.20 Jcr4S13767.30 Jcr4S13767.40 Jcr4S13778.20 Jcr4S13783.30 Jcr4S13783.40 Jcr4S13785.20 Jcr4S13785.30 Jcr4S13799.20 Jcr4S13806.10 Jcr4S13806.30 Jcr4S13811.20 Jcr4S13815.10 Jcr4S13815.50 Jcr4S13820.10 Jcr4S13822.20 Jcr4S13843.10 Jcr4S13849.20 Jcr4S13851.20
Jcr4S13851.30 Jcr4S13856.10 Jcr4S13858.10 Jcr4S13859.10 Jcr4S13871.10 Jcr4S13886.20 Jcr4S13891.10 Jcr4S13904.30 Jcr4S13916.20 Jcr4S13939.10 Jcr4S13943.10 Jcr4S13964.10 Jcr4S13972.20 Jcr4S13973.10 Jcr4S13980.10 Jcr4S13992.10 Jcr4S13994.10 Jcr4S14000.10 Jcr4S14013.20 Jcr4S14014.10 Jcr4S14023.20 Jcr4S14024.10 Jcr4S14027.10 Jcr4S14071.20 Jcr4S14093.10
Jcr4S14095.10 Jcr4S14101.10 Jcr4S14106.10 Jcr4S14128.10 Jcr4S14146.20 Jcr4S14162.10 Jcr4S14175.20 Jcr4S14200.10 Jcr4S14206.10 Jcr4S14209.10 Jcr4S14219.10 Jcr4S14228.20 Jcr4S14238.10 Jcr4S14272.10 Jcr4S14285.10 Jcr4S14325.10 Jcr4S14330.10 Jcr4S14379.10 Jcr4S14380.10 Jcr4S14399.10 Jcr4S14409.20 Jcr4S14418.10 Jcr4S14420.20 Jcr4S14422.20 Jcr4S14451.40
Jcr4S14465.10 Jcr4S14473.10 Jcr4S14475.10 Jcr4S14483.10 Jcr4S14493.10 Jcr4S14508.10 Jcr4S14520.20 Jcr4S14537.10 Jcr4S14549.10 Jcr4S14569.10 Jcr4S14579.10 Jcr4S14595.10 Jcr4S14599.10 Jcr4S14610.10 Jcr4S14632.10 Jcr4S14669.10 Jcr4S14693.10 Jcr4S14695.10 Jcr4S14699.10 Jcr4S14730.30 Jcr4S14738.10 Jcr4S14738.20 Jcr4S14753.10 Jcr4S14792.10 Jcr4S14810.20
Jcr4S14813.10 Jcr4S14831.20 Jcr4S14856.20 Jcr4S14858.10 Jcr4S14859.10 Jcr4S14874.10 Jcr4S14885.10 Jcr4S14888.10 Jcr4S14911.10 Jcr4S14915.30 Jcr4S14935.10 Jcr4S14942.10 Jcr4S14962.10 Jcr4S14966.10 Jcr4S15030.10 Jcr4S15040.10 Jcr4S15088.20 Jcr4S15091.40 Jcr4S15099.20 Jcr4S15102.40 Jcr4S15118.10 Jcr4S15124.10 Jcr4S15147.20 Jcr4S15150.20 Jcr4S15168.10
Jcr4S15175.20 Jcr4S15177.10 Jcr4S15195.10 Jcr4S15203.10 Jcr4S15217.10 Jcr4S15225.30 Jcr4S15229.20 Jcr4S15240.40 Jcr4S15258.10 Jcr4S15260.10 Jcr4S15266.10 Jcr4S15302.20 Jcr4S15305.20 Jcr4S15345.10 Jcr4S15354.30 Jcr4S15360.10 Jcr4S15361.20 Jcr4S15367.10 Jcr4S15375.10 Jcr4S15380.30 Jcr4S15413.30 Jcr4S15425.10 Jcr4S15426.10 Jcr4S15441.20 Jcr4S15449.10
Jcr4S15477.10 Jcr4S15504.10 Jcr4S15518.20 Jcr4S15524.10 Jcr4S15532.20 Jcr4S15533.10 Jcr4S15564.10 Jcr4S15579.20 Jcr4S15588.10 Jcr4S15604.10 Jcr4S15609.10 Jcr4S15630.10 Jcr4S15631.20 Jcr4S15632.10 Jcr4S15633.10 Jcr4S15668.40 Jcr4S15679.10 Jcr4S15733.10 Jcr4S15746.10 Jcr4S15754.10 Jcr4S15755.10 Jcr4S15795.10 Jcr4S15796.10 Jcr4S15807.20 Jcr4S15807.40
Jcr4S15810.10 Jcr4S15819.20 Jcr4S15820.20 Jcr4S15844.10 Jcr4S15862.10 Jcr4S15865.10 Jcr4S15868.10 Jcr4S15870.10 Jcr4S15871.10 Jcr4S15872.10 Jcr4S15874.30 Jcr4S15882.20 Jcr4S15892.10 Jcr4S15894.40 Jcr4S15900.20 Jcr4S15906.20 Jcr4S15907.30 Jcr4S15912.10 Jcr4S15913.10 Jcr4S15914.10 Jcr4S15918.20 Jcr4S15922.40 Jcr4S15930.20 Jcr4S15940.10 Jcr4S15942.30
Jcr4S15953.10 Jcr4S15968.10 Jcr4S15992.30 Jcr4S16005.10 Jcr4S16013.20 Jcr4S16015.10 Jcr4S16017.10 Jcr4S16018.20 Jcr4S16027.20 Jcr4S16032.10 Jcr4S16041.10 Jcr4S16042.10 Jcr4S16042.20 Jcr4S16045.20 Jcr4S16045.30 Jcr4S16055.10 Jcr4S16055.40 Jcr4S16058.30 Jcr4S16062.30 Jcr4S16074.20 Jcr4S16082.30 Jcr4S16085.10 Jcr4S16089.30 Jcr4S16093.10 Jcr4S16097.40
Jcr4S16108.20 Jcr4S16111.20 Jcr4S16113.10 Jcr4S16115.20 Jcr4S16117.10 Jcr4S16118.30 Jcr4S16119.10 Jcr4S16121.20 Jcr4S16126.40 Jcr4S16126.50 Jcr4S16131.30 Jcr4S16136.20 Jcr4S16151.20 Jcr4S16158.20 Jcr4S16160.10 Jcr4S16177.20 Jcr4S16178.10 Jcr4S16178.20 Jcr4S16178.30 Jcr4S16182.20 Jcr4S16185.10 Jcr4S16192.40 Jcr4S16197.10 Jcr4S16199.10 Jcr4S16226.10
Jcr4S16226.20 Jcr4S16247.20 Jcr4S16249.20 Jcr4S16249.50 Jcr4S16251.10 Jcr4S16255.10 Jcr4S16283.10 Jcr4S16285.20 Jcr4S16293.10 Jcr4S16294.10 Jcr4S16304.10 Jcr4S16305.20 Jcr4S16310.20 Jcr4S16317.20 Jcr4S16323.10 Jcr4S16333.10 Jcr4S16349.40 Jcr4S16364.10 Jcr4S16380.10 Jcr4S16387.30 Jcr4S16391.10 Jcr4S16395.10 Jcr4S16399.10 Jcr4S16403.20 Jcr4S16408.10
Jcr4S16427.20 Jcr4S16434.10 Jcr4S16448.10 Jcr4S16450.20 Jcr4S16453.10 Jcr4S16457.10 Jcr4S16466.10 Jcr4S16466.20 Jcr4S16467.10 Jcr4S16471.30 Jcr4S16481.50 Jcr4S16486.20 Jcr4S16491.10 Jcr4S16491.20 Jcr4S16498.10 Jcr4S16507.20 Jcr4S16514.30 Jcr4S16533.10 Jcr4S16533.20 Jcr4S16543.10 Jcr4S16560.30 Jcr4S16560.40 Jcr4S16560.50 Jcr4S16579.20 Jcr4S16593.20
Jcr4S16594.10 Jcr4S16601.40 Jcr4S16606.10 Jcr4S16611.20 Jcr4S16615.10 Jcr4S16617.10 Jcr4S16622.20 Jcr4S16630.20 Jcr4S16653.20 Jcr4S16663.10 Jcr4S16669.10 Jcr4S16669.40 Jcr4S16675.30 Jcr4S16687.30 Jcr4S16692.40 Jcr4S16696.10 Jcr4S16712.30 Jcr4S16712.40 Jcr4S16722.20 Jcr4S16724.30 Jcr4S16726.10 Jcr4S16733.10 Jcr4S16755.20 Jcr4S16772.10 Jcr4S16786.40
Jcr4S16788.30 Jcr4S16790.10 Jcr4S16791.20 Jcr4S16792.10 Jcr4S16810.30 Jcr4S16813.40 Jcr4S16815.30 Jcr4S16815.40 Jcr4S16826.10 Jcr4S16827.20 Jcr4S16834.20 Jcr4S16850.30 Jcr4S16862.20 Jcr4S16866.20 Jcr4S16868.20 Jcr4S16877.20 Jcr4S16878.30 Jcr4S16881.20 Jcr4S16887.20 Jcr4S16888.10 Jcr4S16891.10 Jcr4S16892.30 Jcr4S16893.10 Jcr4S16908.10 Jcr4S16912.10
Jcr4S16933.10 Jcr4S16934.20 Jcr4S16942.10 Jcr4S16952.40 Jcr4S16958.10 Jcr4S16967.30 Jcr4S16981.20 Jcr4S16994.10 Jcr4S16994.20 Jcr4S16994.40 Jcr4S16999.10 Jcr4S17000.20 Jcr4S17001.10 Jcr4S17003.20 Jcr4S17007.20 Jcr4S17007.40 Jcr4S17016.10 Jcr4S17018.30 Jcr4S17024.10 Jcr4S17025.20 Jcr4S17027.40 Jcr4S17040.20 Jcr4S17041.10 Jcr4S17042.10 Jcr4S17047.30
Jcr4S17125.10 Jcr4S17134.10 Jcr4S17138.30 Jcr4S17173.50 Jcr4S17181.10 Jcr4S17182.10 Jcr4S17215.10 Jcr4S17233.10 Jcr4S17254.10 Jcr4S17262.10 Jcr4S17262.20 Jcr4S17263.10 Jcr4S17269.10 Jcr4S17307.10 Jcr4S17323.10 Jcr4S17326.10 Jcr4S17342.10 Jcr4S17345.20 Jcr4S17365.20 Jcr4S17406.10 Jcr4S17432.10 Jcr4S17448.10 Jcr4S17534.10 Jcr4S17537.10 Jcr4S17540.10
Jcr4S17560.10 Jcr4S17562.10 Jcr4S17569.10 Jcr4S17587.10 Jcr4S17589.10 Jcr4S17610.10 Jcr4S17610.20 Jcr4S17611.10 Jcr4S17615.10 Jcr4S17621.10 Jcr4S17664.20 Jcr4S17666.10 Jcr4S17737.10 Jcr4S17766.10 Jcr4S17770.10 Jcr4S17771.20 Jcr4S17774.10 Jcr4S17777.10 Jcr4S17778.10 Jcr4S17787.20 Jcr4S17823.20 Jcr4S17838.10 Jcr4S17841.20 Jcr4S17847.10 Jcr4S17851.10
Jcr4S17852.10 Jcr4S17877.10 Jcr4S17880.10 Jcr4S17895.10 Jcr4S17895.20 Jcr4S17915.10 Jcr4S17917.10 Jcr4S17930.10 Jcr4S17995.10 Jcr4S18001.20 Jcr4S18062.10 Jcr4S18082.10 Jcr4S18192.10 Jcr4S18195.10 Jcr4S18199.10 Jcr4S18258.10 Jcr4S18277.10 Jcr4S18310.10 Jcr4S18322.10 Jcr4S18324.10 Jcr4S18332.10 Jcr4S18361.10 Jcr4S18368.10 Jcr4S18371.10 Jcr4S18379.30
Jcr4S18400.10 Jcr4S18409.10 Jcr4S18417.10 Jcr4S18421.10 Jcr4S18423.10 Jcr4S18431.20 Jcr4S18466.10 Jcr4S18476.10 Jcr4S18494.10 Jcr4S18496.10 Jcr4S18549.10 Jcr4S18559.10 Jcr4S18561.10 Jcr4S18563.10 Jcr4S18565.10 Jcr4S18578.10 Jcr4S18581.10 Jcr4S18635.10 Jcr4S18671.20 Jcr4S18696.10 Jcr4S18761.20 Jcr4S18761.30 Jcr4S18770.10 Jcr4S18804.40 Jcr4S18867.10
Jcr4S18872.10 Jcr4S18891.10 Jcr4S18961.20 Jcr4S18961.30 Jcr4S18964.20 Jcr4S19029.20 Jcr4S19037.10 Jcr4S19039.10 Jcr4S19092.20 Jcr4S19114.10 Jcr4S19125.10 Jcr4S19127.10 Jcr4S19132.10 Jcr4S19144.10 Jcr4S19149.10 Jcr4S19162.10 Jcr4S19181.20 Jcr4S19181.30 Jcr4S19183.10 Jcr4S19208.20 Jcr4S19208.30 Jcr4S19219.10 Jcr4S19228.10 Jcr4S19248.10 Jcr4S19264.10
Jcr4S19304.10 Jcr4S19315.10 Jcr4S19322.10 Jcr4S19324.10 Jcr4S19378.10 Jcr4S19393.10 Jcr4S19405.10 Jcr4S19421.10 Jcr4S19441.20 Jcr4S19448.10 Jcr4S19458.10 Jcr4S19461.10 Jcr4S19467.10 Jcr4S19467.20 Jcr4S19477.10 Jcr4S19502.10 Jcr4S19522.20 Jcr4S19550.10 Jcr4S19561.10 Jcr4S19596.10 Jcr4S19599.10 Jcr4S19606.10 Jcr4S19622.10 Jcr4S19623.20 Jcr4S19637.10
Jcr4S19649.10 Jcr4S19649.30 Jcr4S19653.10 Jcr4S19672.20 Jcr4S19688.20 Jcr4S19689.10 Jcr4S19694.10 Jcr4S19696.10 Jcr4S19697.30 Jcr4S19703.10 Jcr4S19708.20 Jcr4S19727.10 Jcr4S19733.10 Jcr4S19740.10 Jcr4S19755.10 Jcr4S19775.10 Jcr4S19777.20 Jcr4S19778.10 Jcr4S19785.10 Jcr4S19792.20 Jcr4S19793.10 Jcr4S19795.10 Jcr4S19799.10 Jcr4S19800.30 Jcr4S19807.10
Jcr4S19812.10 Jcr4S19816.10 Jcr4S19827.30 Jcr4S19844.10 Jcr4S19863.10 Jcr4S19875.10 Jcr4S19879.10 Jcr4S19892.10 Jcr4S19921.10 Jcr4S19946.10 Jcr4S19953.10 Jcr4S19960.10 Jcr4S19964.10 Jcr4S20003.20 Jcr4S20015.20 Jcr4S20022.10 Jcr4S20027.10 Jcr4S20028.20 Jcr4S20030.20 Jcr4S20032.10 Jcr4S20032.20 Jcr4S20032.30 Jcr4S20034.20 Jcr4S20035.10 Jcr4S20036.30
Jcr4S20038.10 Jcr4S20041.10 Jcr4S20042.50 Jcr4S20048.30 Jcr4S20052.10 Jcr4S20056.30 Jcr4S20068.20 Jcr4S20074.10 Jcr4S20074.30 Jcr4S20075.20 Jcr4S20085.20 Jcr4S20097.20 Jcr4S20120.10 Jcr4S20130.30 Jcr4S20146.10 Jcr4S20150.10 Jcr4S20150.20 Jcr4S20152.20 Jcr4S20152.30 Jcr4S20158.20 Jcr4S20160.20 Jcr4S20166.20 Jcr4S20167.20 Jcr4S20167.50 Jcr4S20173.20
Jcr4S20175.30 Jcr4S20176.20 Jcr4S20191.20 Jcr4S20196.10 Jcr4S20200.10 Jcr4S20220.20 Jcr4S20224.20 Jcr4S20227.10 Jcr4S20237.10 Jcr4S20242.10 Jcr4S20246.30 Jcr4S20246.40 Jcr4S20246.60 Jcr4S20253.20 Jcr4S20257.10 Jcr4S20264.20 Jcr4S20266.20 Jcr4S20268.10 Jcr4S20271.10 Jcr4S20275.30 Jcr4S20278.20 Jcr4S20282.10 Jcr4S20288.20 Jcr4S20290.10 Jcr4S20294.10
Jcr4S20295.10 Jcr4S20310.10 Jcr4S20312.20 Jcr4S20312.40 Jcr4S20315.30 Jcr4S20317.10 Jcr4S20323.10 Jcr4S20324.10 Jcr4S20339.10 Jcr4S20356.20 Jcr4S20357.10 Jcr4S20369.30 Jcr4S20370.30 Jcr4S20372.30 Jcr4S20373.20 Jcr4S20378.10 Jcr4S20378.20 Jcr4S20383.10 Jcr4S20384.10 Jcr4S20385.20 Jcr4S20385.30 Jcr4S20388.30 Jcr4S20388.40 Jcr4S20396.10 Jcr4S20404.10
Jcr4S20416.20 Jcr4S20419.10 Jcr4S20441.10 Jcr4S20458.20 Jcr4S20464.20 Jcr4S20465.20 Jcr4S20467.40 Jcr4S20484.10 Jcr4S20499.10 Jcr4S20501.20 Jcr4S20506.10 Jcr4S20522.10 Jcr4S20529.10 Jcr4S20539.10 Jcr4S20545.10 Jcr4S20546.30 Jcr4S20557.10 Jcr4S20566.20 Jcr4S20571.20 Jcr4S20583.20 Jcr4S20604.20 Jcr4S20605.20 Jcr4S20607.20 Jcr4S20619.10 Jcr4S20625.10
Jcr4S20626.10 Jcr4S20633.10 Jcr4S20636.10 Jcr4S20641.70 Jcr4S20654.30 Jcr4S20682.30 Jcr4S20682.40 Jcr4S20700.10 Jcr4S20708.10 Jcr4S20709.10 Jcr4S20728.10 Jcr4S20733.20 Jcr4S20743.10 Jcr4S20749.20 Jcr4S20751.10 Jcr4S20755.20 Jcr4S20757.10 Jcr4S20760.10 Jcr4S20762.10 Jcr4S20766.20 Jcr4S20772.10 Jcr4S20773.20 Jcr4S20781.10 Jcr4S20785.10 Jcr4S20791.10
Jcr4S20793.20 Jcr4S20811.10 Jcr4S20811.20 Jcr4S20811.30 Jcr4S20816.10 Jcr4S20818.10 Jcr4S20820.10 Jcr4S20839.30 Jcr4S20839.40 Jcr4S20842.10 Jcr4S20853.10 Jcr4S20855.10 Jcr4S20879.10 Jcr4S20885.30 Jcr4S20889.20 Jcr4S20895.40 Jcr4S20901.10 Jcr4S20929.20 Jcr4S20944.10 Jcr4S20945.10 Jcr4S20950.20 Jcr4S20953.10 Jcr4S20959.10 Jcr4S20976.10 Jcr4S20991.10
Jcr4S20996.10 Jcr4S21004.10 Jcr4S21008.20 Jcr4S21026.30 Jcr4S21038.20 Jcr4S21042.10 Jcr4S21053.30 Jcr4S21054.10 Jcr4S21060.20 Jcr4S21065.10 Jcr4S21082.10 Jcr4S21083.10 Jcr4S21089.10 Jcr4S21100.10 Jcr4S21141.10 Jcr4S21141.20 Jcr4S21144.20 Jcr4S21164.10 Jcr4S21168.20 Jcr4S21213.10 Jcr4S21220.20 Jcr4S21235.10 Jcr4S21261.20 Jcr4S21270.30 Jcr4S21278.20
Jcr4S21283.30 Jcr4S21283.40 Jcr4S21284.30 Jcr4S21285.30 Jcr4S21293.10 Jcr4S21294.40 Jcr4S21299.10 Jcr4S21312.20 Jcr4S21318.20 Jcr4S21322.10 Jcr4S21325.40 Jcr4S21330.50 Jcr4S21344.30 Jcr4S21352.10 Jcr4S21353.10 Jcr4S21362.10 Jcr4S21370.20 Jcr4S21380.20 Jcr4S21382.20 Jcr4S21388.20 Jcr4S21391.20 Jcr4S21394.20 Jcr4S21403.10 Jcr4S21405.30 Jcr4S21407.30
Jcr4S21421.10 Jcr4S21432.10 Jcr4S21443.20 Jcr4S21445.10 Jcr4S21455.20 Jcr4S21462.30 Jcr4S21465.30 Jcr4S21485.20 Jcr4S21498.10 Jcr4S21506.10 Jcr4S21507.30 Jcr4S21512.20 Jcr4S21512.50 Jcr4S21514.20 Jcr4S21519.20 Jcr4S21527.20 Jcr4S21533.20 Jcr4S21535.20 Jcr4S21548.20 Jcr4S21550.20 Jcr4S21554.10 Jcr4S21558.10 Jcr4S21568.10 Jcr4S21577.10 Jcr4S21583.10
Jcr4S21591.10 Jcr4S21600.20 Jcr4S21605.10 Jcr4S21629.10 Jcr4S21631.20 Jcr4S21697.10 Jcr4S21749.20 Jcr4S21767.10 Jcr4S21798.10 Jcr4S21839.10 Jcr4S21927.10 Jcr4S21948.10 Jcr4S21961.10 Jcr4S22001.10 Jcr4S22003.10 Jcr4S22003.20 Jcr4S22003.30 Jcr4S22019.10 Jcr4S22035.10 Jcr4S22045.10 Jcr4S22168.10 Jcr4S22182.20 Jcr4S22198.10 Jcr4S22248.10 Jcr4S22297.10
Jcr4S22300.10 Jcr4S22313.20 Jcr4S22334.10 Jcr4S22338.10 Jcr4S22350.10 Jcr4S22362.10 Jcr4S22362.20 Jcr4S22380.10 Jcr4S22403.10 Jcr4S22446.10 Jcr4S22470.10 Jcr4S22481.10 Jcr4S22491.10 Jcr4S22521.10 Jcr4S22569.10 Jcr4S22581.10 Jcr4S22592.10 Jcr4S22614.30 Jcr4S22624.10 Jcr4S22630.10 Jcr4S22642.10 Jcr4S22646.10 Jcr4S22648.20 Jcr4S22660.10 Jcr4S22672.10
Jcr4S22689.10 Jcr4S22712.10 Jcr4S22720.10 Jcr4S22720.20 Jcr4S22727.10 Jcr4S22737.20 Jcr4S22749.10 Jcr4S22855.10 Jcr4S22864.10 Jcr4S22876.10 Jcr4S22880.10 Jcr4S22959.10 Jcr4S23001.10 Jcr4S23008.10 Jcr4S23011.10 Jcr4S23025.10 Jcr4S23058.10 Jcr4S23079.20 Jcr4S23090.10 Jcr4S23113.20 Jcr4S23118.10 Jcr4S23123.10 Jcr4S23138.10 Jcr4S23161.10 Jcr4S23170.10
Jcr4S23185.10 Jcr4S23214.10 Jcr4S23268.10 Jcr4S23324.10 Jcr4S23352.10 Jcr4S23363.10 Jcr4S23381.10 Jcr4S23398.10 Jcr4S23445.10 Jcr4S23523.10 Jcr4S23625.10 Jcr4S23643.10 Jcr4S23691.10 Jcr4S23779.10 Jcr4S23804.10 Jcr4S23831.10 Jcr4S23854.10 Jcr4S23897.10 Jcr4S23959.10 Jcr4S24011.10 Jcr4S24055.10 Jcr4S24062.10 Jcr4S24070.40 Jcr4S24119.20 Jcr4S24166.10
Jcr4S24171.20 Jcr4S24239.10 Jcr4S24285.10 Jcr4S24365.10 Jcr4S24373.10 Jcr4S24400.10 Jcr4S24403.10 Jcr4S24446.20 Jcr4S24487.20 Jcr4S24487.30 Jcr4S24491.10 Jcr4S24492.10 Jcr4S24498.10 Jcr4S24501.10 Jcr4S24546.20 Jcr4S24561.10 Jcr4S24635.10 Jcr4S24672.10 Jcr4S24692.10 Jcr4S24702.10 Jcr4S24743.10 Jcr4S24769.10 Jcr4S24821.10 Jcr4S24827.10 Jcr4S24847.10
Jcr4S24892.10 Jcr4S24921.10 Jcr4S24965.10 Jcr4S24970.20 Jcr4S24985.10 Jcr4S24993.30 Jcr4S24994.10 Jcr4S25022.10 Jcr4S25112.10 Jcr4S25113.10 Jcr4S25132.10 Jcr4S25262.10 Jcr4S25291.10 Jcr4S25316.10 Jcr4S25317.10 Jcr4S25327.10 Jcr4S25339.10 Jcr4S25359.10 Jcr4S25384.10 Jcr4S25384.20 Jcr4S25416.20 Jcr4S25428.10 Jcr4S25463.10 Jcr4S25476.40 Jcr4S25481.10
Jcr4S25481.20 Jcr4S25492.10 Jcr4S25493.10 Jcr4S25498.10 Jcr4S25516.20 Jcr4S25551.10 Jcr4S25577.20 Jcr4S25620.10 Jcr4S25620.20 Jcr4S25648.10 Jcr4S25656.10 Jcr4S25656.20 Jcr4S25660.10 Jcr4S25660.20 Jcr4S25684.10 Jcr4S25701.10 Jcr4S25702.10 Jcr4S25727.20 Jcr4S25759.10 Jcr4S25759.20 Jcr4S25763.10 Jcr4S25769.10 Jcr4S25797.10 Jcr4S25817.10 Jcr4S25840.10
Jcr4S25840.20 Jcr4S25842.10 Jcr4S25848.20 Jcr4S25858.10 Jcr4S25865.20 Jcr4S25878.10 Jcr4S25888.10 Jcr4S25889.10 Jcr4S25937.10 Jcr4S25940.20 Jcr4S25941.20 Jcr4S25951.20 Jcr4S25960.10 Jcr4S25977.10 Jcr4S25979.10 Jcr4S25980.10 Jcr4S25984.10 Jcr4S25986.10 Jcr4S25990.20 Jcr4S26003.10 Jcr4S26005.10 Jcr4S26015.10 Jcr4S26025.10 Jcr4S26032.10 Jcr4S26044.10
Jcr4S26048.10 Jcr4S26048.20 Jcr4S26061.10 Jcr4S26066.20 Jcr4S26083.10 Jcr4S26098.30 Jcr4S26105.10 Jcr4S26110.10 Jcr4S26111.10 Jcr4S26117.10 Jcr4S26127.10 Jcr4S26135.10 Jcr4S26149.20 Jcr4S26150.20 Jcr4S26152.10 Jcr4S26163.20 Jcr4S26164.20 Jcr4S26164.30 Jcr4S26171.10 Jcr4S26181.10 Jcr4S26184.20 Jcr4S26205.10 Jcr4S26211.20 Jcr4S26215.10 Jcr4S26217.20
Jcr4S26224.20 Jcr4S26227.10 Jcr4S26233.10 Jcr4S26237.10 Jcr4S26247.20 Jcr4S26253.20 Jcr4S26254.10 Jcr4S26259.10 Jcr4S26268.10 Jcr4S26338.10 Jcr4S26374.10 Jcr4S26377.10 Jcr4S26385.10 Jcr4S26399.10 Jcr4S26403.20 Jcr4S26405.10 Jcr4S26407.40 Jcr4S26409.10 Jcr4S26415.10 Jcr4S26462.10 Jcr4S26468.10 Jcr4S26473.20 Jcr4S26478.20 Jcr4S26500.10 Jcr4S26504.10
Jcr4S26505.10 Jcr4S26512.10 Jcr4S26521.20 Jcr4S26521.30 Jcr4S26536.10 Jcr4S26547.20 Jcr4S26555.10 Jcr4S26557.10 Jcr4S26557.30 Jcr4S26559.20 Jcr4S26565.20 Jcr4S26565.40 Jcr4S26565.50 Jcr4S26565.60 Jcr4S26568.30 Jcr4S26574.10 Jcr4S26589.20 Jcr4S26606.10 Jcr4S26608.10 Jcr4S26612.10 Jcr4S26619.30 Jcr4S26625.10 Jcr4S26648.30 Jcr4S26649.10 Jcr4S26651.10
Jcr4S26681.10 Jcr4S26686.10 Jcr4S26686.30 Jcr4S26703.10 Jcr4S26709.10 Jcr4S26724.10 Jcr4S26742.10 Jcr4S26745.10 Jcr4S26777.20 Jcr4S26780.20 Jcr4S26791.10 Jcr4S26796.30 Jcr4S26802.40 Jcr4S26805.20 Jcr4S26805.30 Jcr4S26811.20 Jcr4S26815.20 Jcr4S26817.20 Jcr4S26822.10 Jcr4S26823.10 Jcr4S26831.20 Jcr4S26835.10 Jcr4S26836.20 Jcr4S26844.10 Jcr4S26846.20
Jcr4S26857.20 Jcr4S26860.20 Jcr4S26860.30 Jcr4S26860.40 Jcr4S26864.20 Jcr4S26864.40 Jcr4S26865.20 Jcr4S26875.10 Jcr4S26894.20 Jcr4S26902.10 Jcr4S26904.10 Jcr4S26905.20 Jcr4S26914.20 Jcr4S26922.10 Jcr4S26922.20 Jcr4S26938.10 Jcr4S26944.20 Jcr4S26944.30 Jcr4S26946.10 Jcr4S26948.10 Jcr4S26952.10 Jcr4S26953.10 Jcr4S26958.30 Jcr4S26963.10 Jcr4S26965.20
Jcr4S26967.10 Jcr4S26968.10 Jcr4S26969.10 Jcr4S26972.10 Jcr4S26974.10 Jcr4S26978.10 Jcr4S26980.20 Jcr4S26981.10 Jcr4S26981.20 Jcr4S26996.20 Jcr4S27003.10 Jcr4S27009.10 Jcr4S27018.10 Jcr4S27019.10 Jcr4S27027.20 Jcr4S27027.30 Jcr4S27028.10 Jcr4S27032.20 Jcr4S27032.30 Jcr4S27047.10 Jcr4S27054.30 Jcr4S27064.10 Jcr4S27066.10 Jcr4S27067.10 Jcr4S27082.10
Jcr4S27082.30 Jcr4S27083.10 Jcr4S27089.10 Jcr4S27090.40 Jcr4S27098.20 Jcr4S27104.10 Jcr4S27106.10 Jcr4S27123.20 Jcr4S27126.10 Jcr4S27126.20 Jcr4S27143.10 Jcr4S27146.10 Jcr4S27146.20 Jcr4S27166.10 Jcr4S27173.20 Jcr4S27176.20 Jcr4S27179.10 Jcr4S27179.20 Jcr4S27185.10 Jcr4S27197.10 Jcr4S27247.10 Jcr4S27252.10 Jcr4S27259.10 Jcr4S27263.10 Jcr4S27310.10
Jcr4S27320.10 Jcr4S27322.10 Jcr4S27324.20 Jcr4S27329.10 Jcr4S27341.10 Jcr4S27343.10 Jcr4S27345.10 Jcr4S27349.10 Jcr4S27365.20 Jcr4S27370.10 Jcr4S27372.20 Jcr4S27373.20 Jcr4S27386.20 Jcr4S27393.10 Jcr4S27398.10 Jcr4S27425.20 Jcr4S27460.10 Jcr4S27472.10 Jcr4S27476.10 Jcr4S27493.10 Jcr4S27503.20 Jcr4S27504.10 Jcr4S27522.10 Jcr4S27532.10 Jcr4S27554.20
Jcr4S27571.20 Jcr4S27585.10 Jcr4S27592.20 Jcr4S27593.10 Jcr4S27615.20 Jcr4S27667.30 Jcr4S27694.10 Jcr4S27700.20 Jcr4S27736.10 Jcr4S27748.10 Jcr4S27754.10 Jcr4S27754.20 Jcr4S27770.10 Jcr4S27788.10 Jcr4S27795.10 Jcr4S27795.20 Jcr4S27811.10 Jcr4S27862.10 Jcr4S27872.10 Jcr4S27876.30 Jcr4S27900.10 Jcr4S27906.10 Jcr4S27920.10 Jcr4S27920.30 Jcr4S27925.20
Jcr4S27937.10 Jcr4S27955.20 Jcr4S27964.10 Jcr4S27982.10 Jcr4S28015.10 Jcr4S28058.10 Jcr4S28061.10 Jcr4S28077.10 Jcr4S28119.20 Jcr4S28122.10 Jcr4S28133.20 Jcr4S28140.10 Jcr4S28153.10 Jcr4S28160.20 Jcr4S28172.20 Jcr4S28177.20 Jcr4S28183.30 Jcr4S28222.10 Jcr4S28224.10 Jcr4S28243.10 Jcr4S28244.20 Jcr4S28245.20 Jcr4S28246.10 Jcr4S28249.10 Jcr4S28250.20
Jcr4S28252.10 Jcr4S28260.10 Jcr4S28263.30 Jcr4S28264.10 Jcr4S28268.10 Jcr4S28270.10 Jcr4S28275.20 Jcr4S28277.10 Jcr4S28278.10 Jcr4S28281.20 Jcr4S28293.10 Jcr4S28300.20 Jcr4S28307.10 Jcr4S28308.20 Jcr4S28312.20 Jcr4S28312.30 Jcr4S28322.20 Jcr4S28324.10 Jcr4S28330.20 Jcr4S28336.20 Jcr4S28341.30 Jcr4S28343.10 Jcr4S28347.20 Jcr4S28350.10 Jcr4S28353.30
Jcr4S28359.20 Jcr4S28359.30 Jcr4S28367.20 Jcr4S28387.20 Jcr4S28395.20 Jcr4S28405.10 Jcr4S28408.20 Jcr4S28409.10 Jcr4S28428.30 Jcr4S28430.10 Jcr4S28430.20 Jcr4S28459.20 Jcr4S28469.10 Jcr4S28486.20 Jcr4S28493.10 Jcr4S28501.20 Jcr4S28501.30 Jcr4S28520.10 Jcr4S28520.20 Jcr4S28526.20 Jcr4S28536.20 Jcr4S28536.30 Jcr4S28536.40 Jcr4S28556.10 Jcr4S28557.10
Jcr4S28561.20 Jcr4S28563.20 Jcr4S28573.20 Jcr4S28576.10 Jcr4S28583.20 Jcr4S28586.10 Jcr4S28623.10 Jcr4S28628.20 Jcr4S28645.10 Jcr4S28651.10 Jcr4S28665.10 Jcr4U28801.10 Jcr4U28828.10 Jcr4U28848.30 Jcr4U28853.20 Jcr4U28860.40 Jcr4U28871.30 Jcr4U28880.20 Jcr4U28893.20 Jcr4U28896.30 Jcr4U28901.20 Jcr4U28911.10 Jcr4U28911.20 Jcr4U28912.20 Jcr4U28917.20
Jcr4U28930.20 Jcr4U28933.10 Jcr4U28938.20 Jcr4U28941.30 Jcr4U28946.10 Jcr4U28946.20 Jcr4U28946.40 Jcr4U28951.10 Jcr4U28958.20 Jcr4U28960.20 Jcr4U28965.10 Jcr4U28965.30 Jcr4U28974.20 Jcr4U28976.20 Jcr4U28979.10 Jcr4U28979.20 Jcr4U28983.20 Jcr4U28984.20 Jcr4U28990.20 Jcr4U28992.10 Jcr4U28999.10 Jcr4U29000.20 Jcr4U29002.20 Jcr4U29018.20 Jcr4U29024.20
Jcr4U29029.30 Jcr4U29030.20 Jcr4U29031.20 Jcr4U29034.10 Jcr4U29034.20 Jcr4U29034.30 Jcr4U29035.20 Jcr4U29038.10 Jcr4U29038.50 Jcr4U29044.20 Jcr4U29046.40 Jcr4U29048.20 Jcr4U29051.10 Jcr4U29062.10 Jcr4U29067.10 Jcr4U29067.20 Jcr4U29089.10 Jcr4U29106.20 Jcr4U29112.30 Jcr4U29119.10 Jcr4U29119.20 Jcr4U29119.30 Jcr4U29126.10 Jcr4U29153.10 Jcr4U29167.10
Jcr4U29179.20 Jcr4U29185.20 Jcr4U29187.20 Jcr4U29196.10 Jcr4U29198.20 Jcr4U29203.10 Jcr4U29222.10 Jcr4U29225.30 Jcr4U29232.10 Jcr4U29256.10 Jcr4U29284.10 Jcr4U29304.10 Jcr4U29307.10 Jcr4U29314.10 Jcr4U29322.10 Jcr4U29325.10 Jcr4U29349.10 Jcr4U29350.10 Jcr4U29366.10 Jcr4U29399.20 Jcr4U29412.10 Jcr4U29412.20 Jcr4U29414.20 Jcr4U29420.20 Jcr4U29432.20
Jcr4U29433.30 Jcr4U29435.20 Jcr4U29442.30 Jcr4U29443.10 Jcr4U29448.10 Jcr4U29476.10 Jcr4U29476.20 Jcr4U29483.10 Jcr4U29583.10 Jcr4U29675.20 Jcr4U29691.10 Jcr4U29692.10 Jcr4U29709.20 Jcr4U29717.20 Jcr4U29723.10 Jcr4U29731.10 Jcr4U29789.10 Jcr4U29797.10 Jcr4U29827.10 Jcr4U29843.20 Jcr4U29848.10 Jcr4U29865.10 Jcr4U29868.10 Jcr4U29873.30 Jcr4U29874.20
Jcr4U29876.40 Jcr4U29880.10 Jcr4U29884.20 Jcr4U29885.10 Jcr4U29889.10 Jcr4U29891.10 Jcr4U29892.10 Jcr4U29904.20 Jcr4U29905.10 Jcr4U29909.10 Jcr4U29911.20 Jcr4U29913.10 Jcr4U29913.20 Jcr4U29920.10 Jcr4U29924.20 Jcr4U29926.20 Jcr4U29932.20 Jcr4U29933.20 Jcr4U29988.10 Jcr4U30000.10 Jcr4U30040.10 Jcr4U30137.10 Jcr4U30192.10 Jcr4U30203.20 Jcr4U30250.10
Jcr4U30276.10 Jcr4U30318.10 Jcr4U30318.30 Jcr4U30406.10 Jcr4U30434.10 Jcr4U30466.10 Jcr4U30468.20 Jcr4U30494.10 Jcr4U30494.20 Jcr4U30501.10 Jcr4U30502.10 Jcr4U30509.10 Jcr4U30541.10 Jcr4U30542.10 Jcr4U30565.10 Jcr4U30625.10 Jcr4U30642.10 Jcr4U30675.10 Jcr4U30675.20 Jcr4U30683.10 Jcr4U30704.10 Jcr4U30705.10 Jcr4U30730.20 Jcr4U30732.10 Jcr4U30746.10
Jcr4U30757.10 Jcr4U30789.10 Jcr4U30800.10 Jcr4U30809.20 Jcr4U30811.20 Jcr4U30822.10 Jcr4U30847.20 Jcr4U30868.10 Jcr4U30874.10 Jcr4U30900.10 Jcr4U30909.10 Jcr4U30916.30 Jcr4U30921.10 Jcr4U30925.10 Jcr4U30939.10 Jcr4U30940.10 Jcr4U30947.10 Jcr4U30950.10 Jcr4U30958.10 Jcr4U30963.20 Jcr4U30971.20 Jcr4U30971.30 Jcr4U30984.10 Jcr4U30987.30 Jcr4U30996.10
Jcr4U30998.10 Jcr4U31005.50 Jcr4U31005.70 Jcr4U31009.10 Jcr4U31009.20 Jcr4U31025.10 Jcr4U31026.10 Jcr4U31035.10 Jcr4U31037.10 Jcr4U31038.10 Jcr4U31044.10 Jcr4U31050.20 Jcr4U31050.30 Jcr4U31062.20 Jcr4U31071.20 Jcr4U31071.30 Jcr4U31072.20 Jcr4U31074.10 Jcr4U31082.30 Jcr4U31087.20 Jcr4U31096.20 Jcr4U31096.30 Jcr4U31100.20 Jcr4U31101.10 Jcr4U31110.20
Jcr4U31136.10 Jcr4U31139.10 Jcr4U31154.20 Jcr4U31158.30 Jcr4U31171.10 Jcr4U31184.20 Jcr4U31193.10 Jcr4U31195.10 Jcr4U31197.10 Jcr4U31209.10 Jcr4U31211.10 Jcr4U31223.10 Jcr4U31242.20 Jcr4U31246.10 Jcr4U31266.10 Jcr4U31294.20 Jcr4U31316.10 Jcr4U31318.20 Jcr4U31346.10 Jcr4U31348.10 Jcr4U31355.20 Jcr4U31358.20 Jcr4U31376.10 Jcr4U31403.10 Jcr4U31413.10
Jcr4U31415.20 Jcr4U31415.30 Jcr4U31424.10 Jcr4U31434.20 Jcr4U31455.10 Jcr4U31463.10 Jcr4U31488.20 Jcr4U31495.10 Jcr4U31501.10 Jcr4U31570.10 Jcr4U31604.10 Jcr4U31652.10 Jcr4U31656.10 Jcr4U31678.10 Jcr4U31704.10 Jcr4U31714.20 Jcr4U31747.10 Jcr4U31750.10 Jcr4U31755.10 Jcr4U31774.10 Jcr4U31777.10 Jcr4U31786.10 Jcr4U31843.10 Jcr4U31880.10 Jcr4U31925.10
Jcr4U31947.10 Jcr4U31954.20 Jcr4U31977.10 Jcr4U31991.10 Jcr4U31997.10 Jcr4U32054.10 Jcr4U32069.10 Jcr4U32107.10 Jcr4U32121.10 Jcr4U32128.10 Jcr4U32151.10 Jcr4U32153.10 Jcr4U32162.10 Jcr4U32185.10 Jcr4U32192.20 Jcr4U32197.10 Jcr4U32201.10 Jcr4U32207.10 Jcr4U32232.10 Jcr4U32235.30 Jcr4U32237.10 Jcr4U32241.10 Jcr4U32241.20 Jcr4U32292.10 Jcr4U32292.20
Jcr4U32395.10 Jcr4U32520.10 Jcr4U32522.10 Jcr4U32690.10 Jcr4U32823.10 Jcr4U32825.10 Jcr4U32912.10 Jcr4U32925.10 Jcr4U32928.10 Jcr4U32931.10 Jcr4U32952.10 Jcr4U32987.10 Jcr4U33011.10 Jcr4U33172.10 Jcr4U33208.10 Jcr4U33239.10 Jcr4U33257.10 Jcr4U33257.20 Jcr4U33294.10 Jcr4U33308.10 Jcr4U33315.10 Jcr4U33343.10 Jcr4U33348.10 Jcr4U33382.10 Jcr4U33392.10
Jcr4U33484.10 Jcr4U33595.10 Jcr4U33602.10 Jcr4U33659.10 Jcr4U33669.10 Jcr4U33828.10 Jcr4U33884.10 Jcr4U34061.10 Jcr4U34143.20 Jcr4U34203.10 Jcr4U34343.10 Jcr4U34585.10 Jcr4U34676.10 Jcr4U34707.10 Jcr4U34824.10 Jcr4U35040.10 Jcr4U35115.10 Jcr4U35116.10 Jcr4U35119.10 Jcr4U35152.10 Jcr4U35266.10 Jcr4U35523.10 Jcr4U35562.10 Jcr4U35587.10 Jcr4U35624.10
Jcr4U35651.20 Jcr4U35651.30 Jcr4U35790.10 Jcr4U35971.10 Jcr4U36136.10 Jcr4U36151.10 Jcr4U36188.10 Jcr4U36292.10 Jcr4U36341.10 Jcr4U36344.10 Jcr4U36391.10 Jcr4U36397.10 Jcr4U36499.10 Jcr4U36561.10 Jcr4U36607.10 Jcr4U36742.10 Jcr4U36896.10 Jcr4U37022.20 Jcr4U37064.10 Jcr4U37124.10 Jcr4U37211.10 Jcr4U37233.10 Jcr4U37241.10 Jcr4U37255.10 Jcr4U37290.10
Jcr4U37391.10 Jcr4U37401.10 Jcr4U37426.10 Jcr4U37428.30 Jcr4U37431.10 Jcr4U37556.10 Jcr4U37565.10 Jcr4U37579.10 Jcr4U37606.10 Jcr4U37666.20 Jcr4U37737.10 Jcr4U37748.10 Jcr4U37753.10 Jcr4U37792.20 Jcr4U37849.10 Jcr4U37881.10 Jcr4U37895.10 Jcr4U37952.10 Jcr4U38017.10 Jcr4U38166.10 Jcr4U38190.10 Jcr4U38209.10 Jcr4U38211.10 Jcr4U38327.10 Jcr4U38416.10
Jcr4U38537.10 Jcr4U38620.10 Jcr4U38620.30 Jcr4U38994.10 Jcr4U39008.10 Jcr4U39078.10 Jcr4U39082.10 Jcr4U39085.10 Jcr4U39097.10 Jcr4U39131.10 Jcr4U39138.10 Jcr4U39173.10 Jcr4U39179.10

Regulon: Jcr4S03542.40 targets
